Phospholipid biosynthesis I

Organism: Aegilops tauschii
Source: Plant Reactome R-ATA-1119402; GO: phospholipid biosynthetic process (GO:0008654)

Inferred computationally, by protein orthology, from the curated rice pathway; names of forms and residue numbers follow that pathway's proteins.

Parent pathway: Fatty acid and lipid metabolism

Steps, following the curated links (steps without a link are placed after those that make their inputs):

1. G3P from DHAP
Reaction: DHAP + H+ + NAD(P)H → G3P + NAD(P)+
Compartment: cytosol
Where:
  DHAP = glycerone phosphate(2-)
  G3P = sn-glycerol 3-phosphate(2-)

2. Synthesis of 1-acyl-sn-glycerol-3-phosphate
Reaction: G3P + acyl-CoA → 1-acyl LPA + CoA-SH
Compartment: cytosol
Catalysed by: AET2Gv20467600 [endoplasmic reticulum membrane], glycerol-3-phosphate O-acyltransferase activity (EC 2.3.1.15)
Where:
  1-acyl LPA = 1-acyl-sn-glycerol 3-phosphate
  CoA-SH = coenzyme A(4-)

3. Synthesis of phosphatidic acid
Reaction: 1-acyl LPA + acyl-CoA → PA + CoA-SH
Compartment: cytosol
Catalysed by: LOC109740475 [endoplasmic reticulum membrane], 1-acylglycerol-3-phosphate O-acyltransferase activity (EC 2.3.1.51)
Where:
  PA = phosphatidate(2-)
Leads to: step 4

4. CDP-DAG synthesis
Reaction: CTP [cytosol] + PA [cytosol] → CDP-DAG [endoplasmic reticulum membrane] + PPi [cytosol]
Catalysed by: Phosphatidate cytidylyltransferase [endoplasmic reticulum membrane], phosphatidate cytidylyltransferase activity (EC 2.7.7.41)
Where:
  CDP-DAG = CDP-diacylglycerol(2-)
  Phosphatidate cytidylyltransferase = any of Homologues of phosphatidate cytidylyltransferase, LOC109769583
  Homologues of phosphatidate cytidylyltransferase = any of AET3Gv20697800, AET1Gv20037600
Leads to: step 5
Leads on, in another pathway, to: CDP-diacylglycerol+glycerol-3-phosphate-->phosphatidylglycerol phosphate+CMP (in Cardiolipin biosynthesis)

5. Synthesis of phosphatidylserine
Reaction: L-Ser [cytosol] + CDP-DAG [endoplasmic reticulum membrane] → CMP [cytosol] + PS [endoplasmic reticulum membrane]
Catalysed by: CDP-DAG-serine O-phosphatidyltransferase [endoplasmic reticulum membrane], CDP-diacylglycerol-serine O-phosphatidyltransferase activity (EC 2.7.8.8)
Where:
  L-Ser = L-serine zwitterion
  CMP = cytidine 5'-monophosphate(2-)
  PS = 3-sn-phosphatidyl-L-serine
  CDP-DAG-serine O-phosphatidyltransferase = any of LOC109744623, LOC109783523

6. Decarboxylation of phosphatidylserine
Reaction: PS [mitochondrial inner membrane] → PE [mitochondrial inner membrane] + CO2 [mitochondrial matrix]
Catalysed by: Phosphatidylserine decarboxylase [mitochondrial inner membrane], phosphatidylserine decarboxylase activity (EC 4.1.1.65)
Where:
  PE = phosphatidylethanolamine zwitterion
  Phosphatidylserine decarboxylase = any of AET4Gv20848700, LOC109768581

7. Synthesis of 1-acyl-sn-glycerol-3-phosphate
Reaction: acyl-CoA [chloroplast stroma] + G3P [chloroplast stroma] → 1-acyl-sn-glycerol-3-phosphate [chloroplast envelope] + CoA-SH [chloroplast stroma]
Catalysed by: LOC109771895 [chloroplast stroma], glycerol-3-phosphate O-acyltransferase activity (EC 2.3.1.15)

8. Synthesis of phosphatidic acid
Reaction: 1-acyl-sn-glycerol-3-phosphate [chloroplast envelope] + acyl-CoA [chloroplast stroma] → PA [chloroplast envelope] + CoA-SH [chloroplast stroma]
Catalysed by: 1-acylglycerol-3-phosphate O-acyltransferase [chloroplast envelope], 1-acylglycerol-3-phosphate O-acyltransferase activity (EC 2.3.1.51)
Where:
  1-acylglycerol-3-phosphate O-acyltransferase = any of LOC109732553, AET1Gv20766500

9. DHAP from G3P
Reaction: G3P + NAD(P)+ → DHAP + H+ + NAD(P)H
Compartment: cytosol
Catalysed by: Glycerol-3-phosphate dehydrogenase, glycerol-3-phosphate dehydrogenase [NAD(P)+] activity (EC 1.1.1.94)
Where:
  Glycerol-3-phosphate dehydrogenase = any of LOC109744428, LOC109783732

Members (14): AET1Gv20037600, AET1Gv20766500, AET2Gv20467600, AET3Gv20697800, AET4Gv20848700, LOC109732553, LOC109740475, LOC109744428, LOC109744623, LOC109768581, LOC109769583, LOC109771895, LOC109783523, LOC109783732